A KEGG organism pathway
Organism: Actinomyces viscosus (Prokaryotes > Bacteria > Actinomycetota > Actinomyces)
Derived from the reference map by orthology, which does not show that the pathway is active here.

Interactions and regulation (reference wiring, genes placed by orthology):
luxS is linked to R-THMF (relation type not given).

Genes:
luxS (NCTC10951_02356): S-ribosylhomocysteine lyase [K07173; EC 4.4.1.21]
trpE (NCTC10951_00489): Anthranilate synthase component 1 [K01657; EC 4.1.3.27]
trpD_2 (NCTC10951_00488): Anthranilate synthase component II [K01658; EC 4.1.3.27]
aroH (NCTC10951_00560): Phospho-2-dehydro-3-deoxyheptonate aldolase [K01626; EC 2.5.1.54]
NCTC10951_01142: Fibronectin type III domain [K20276]
NCTC10951_02628: Fibronectin type III domain [K20276]
fadD_1 (NCTC10951_01096): Long-chain-fatty-acid--CoA ligase [K01897; EC 6.2.1.3]
fadD_2 (NCTC10951_01097): Long-chain-fatty-acid--CoA ligase [K01897; EC 6.2.1.3]
NCTC10951_01239: Long-chain-fatty-acid--CoA ligase FadD15 [K01897; EC 6.2.1.3]
NCTC10951_01240: Long-chain-fatty-acid--CoA ligase FadD15 [K01897; EC 6.2.1.3]
aas (NCTC10951_00712): Bifunctional protein aas [K01897; EC 6.2.1.3]
ntcA (NCTC10951_01971): Nitrogen-responsive regulatory protein [K10914]
oppA_2 (NCTC10951_01684): Stage 0 sporulation protein KA [K15580]
dppB_2 (NCTC10951_01681): Dipeptide transport system permease protein dppB [K15581]
gsiD_3 (NCTC10951_01680): Glutathione transport system permease protein gsiD [K15582]
gsiA_5 (NCTC10951_01679): Glutathione import ATP-binding protein GsiA [K10823, K15583]
nikA (NCTC10951_01668): Nickel-binding periplasmic protein precursor [K02035]
gsiB_2 (NCTC10951_02421): Glutathione-binding protein gsiB precursor [K02035]
gsiB_3 (NCTC10951_02683): Glutathione-binding protein gsiB precursor [K02035]
gsiB_1 (NCTC10951_00289): Glutathione-binding protein gsiB precursor [K02035]
dppB_1 (NCTC10951_01667): Dipeptide transport system permease protein dppB [K02033]
dppB_3 (NCTC10951_02420): Dipeptide transport system permease protein dppB [K02033]
nikB_2 (NCTC10951_02684): Nickel transport system permease protein nikB [K02033]
nikB_1 (NCTC10951_00083): Nickel transport system permease protein nikB [K02033]
gsiC (NCTC10951_00290): Glutathione transport system permease protein gsiC [K02033]
gsiD_2 (NCTC10951_01666): Glutathione transport system permease protein gsiD [K02034]
gsiD_4 (NCTC10951_02419): Glutathione transport system permease protein gsiD [K02034]
gsiD_1 (NCTC10951_00084): Glutathione transport system permease protein gsiD [K02034]
gsiA_2 (NCTC10951_00291): Glutathione import ATP-binding protein GsiA [K02031]
gsiA_4 (NCTC10951_01665): Glutathione import ATP-binding protein GsiA [K02031]
gsiA_6 (NCTC10951_02422): Glutathione import ATP-binding protein GsiA [K02031]
gsiA_7 (NCTC10951_02681): Glutathione import ATP-binding protein GsiA [K02031]
gsiA_1 (NCTC10951_00085): Glutathione import ATP-binding protein GsiA [K02031]
gsiA_8 (NCTC10951_02682): Glutathione import ATP-binding protein GsiA [K02032]
gsiA_3 (NCTC10951_00292): Glutathione import ATP-binding protein GsiA [K02032]
misCA (NCTC10951_02297): Stage III sporulation protein J [K03217]
secE (NCTC10951_02872): Preprotein translocase subunit secE [K03073]
NCTC10951_00843: preprotein translocase subunit SecG [K03075]
secY (NCTC10951_02912): preprotein translocase subunit SecY [K03076]
NCTC10951_00677: preprotein translocase subunit YajC [K03210]
secA (NCTC10951_01471): preprotein translocase subunit SecA [K03070; EC 7.4.2.8]
ftsY (NCTC10951_01181): Cell division protein FtsY homolog [K03110]
ffh (NCTC10951_01174): p48 [K03106; EC 3.6.5.4]
drrA_5 (NCTC10951_00784): Daunorubicin/doxorubicin resistance ATP-binding protein DrrA [K20490]
NCTC10951_00783: lantibiotic protection ABC transporter permease subunit, MutE/EpiE family [K20491]

The pathway described above: Quorum sensing - Actinomyces viscosus
KEGG pathway avc02024
Class: Cellular Processes > Cellular community - prokaryotes
